Pathway: Ribosome - Anaerohalosphaera lusitana
KEGG pathway alus03010
Organism: Anaerohalosphaera lusitana (Prokaryotes > Bacteria > Planctomycetota > Anaerohalosphaera)
Genes are placed on KEGG's reference pathway by orthology. The organism may not use every step.
Class: Genetic Information Processing > Translation

[Genes]
* rpsA (STSP2_00825): 30S ribosomal protein S1 [K02945]
* rpsB (STSP2_03387): 30S ribosomal protein S2 [K02967]
* rpsC (STSP2_03045): 30S ribosomal protein S3 [K02982]
* rpsD (STSP2_03026): 30S ribosomal protein S4 [K02986]
* rpsE (STSP2_03034): 30S ribosomal protein S5 [K02988]
* rpsF (STSP2_00472): 30S ribosomal protein S6 [K02990]
* rpsG (STSP2_03054): 30S ribosomal protein S7 [K02992]
* rpsH (STSP2_03037): 30S ribosomal protein S8 [K02994]
* rpsI (STSP2_00606): 30S ribosomal protein S9 [K02996]
* rpsJ (STSP2_03052): 30S ribosomal protein S10 [K02946]
* rpsK (STSP2_03027): 30S ribosomal protein S11 [K02948]
* rpsL (STSP2_03055): 30S ribosomal protein S12 [K02950]
* rpsM (STSP2_03028): 30S ribosomal protein S13 [K02952]
* rpsZ (STSP2_03038): 30S ribosomal protein S14 type Z [K02954]
* rpsO (STSP2_02091): 30S ribosomal protein S15 [K02956]
* rpsP (STSP2_03079): 30S ribosomal protein S16 [K02959]
* rpsQ (STSP2_03042): 30S ribosomal protein S17 [K02961]
* rpsR (STSP2_00474): 30S ribosomal protein S18 [K02963]
* rpsS (STSP2_03047): 30S ribosomal protein S19 [K02965]
* rpsT (STSP2_00525): 30S ribosomal protein S20 [K02968]
* rpsU (STSP2_01562): 30S ribosomal protein S21 [K02970]
* rplA (STSP2_03060): 50S ribosomal protein L1 [K02863]
* rplB (STSP2_03048): 50S ribosomal protein L2 [K02886]
* rplC (STSP2_03051): 50S ribosomal protein L3 [K02906]
* rplD (STSP2_03050): 50S ribosomal protein L4 [K02926]
* rplE (STSP2_03039): 50S ribosomal protein L5 [K02931]
* rplF (STSP2_03036): 50S ribosomal protein L6 [K02933]
* rplL (STSP2_03058): 50S ribosomal protein L7/L12 [K02935]
* rplI (STSP2_00475): 50S ribosomal protein L9 [K02939]
* rplJ (STSP2_03059): Vegetative protein 300 [K02864]
* rplK (STSP2_03061): 50S ribosomal protein L11 [K02867]
* rplM (STSP2_00607): 50S ribosomal protein L13 [K02871]
* rplN (STSP2_03041): 50S ribosomal protein L14 [K02874]
* rplO (STSP2_03033): 50S ribosomal protein L15 [K02876]
* rplP (STSP2_03044): 50S ribosomal protein L16 [K02878]
* rplQ (STSP2_03024): 50S ribosomal protein L17 [K02879]
* rplR (STSP2_03035): 50S ribosomal protein L18 [K02881]
* rplS (STSP2_03082): 50S ribosomal protein L19 [K02884]
* rplT (STSP2_02238): 50S ribosomal protein L20 [K02887]
* rplU (STSP2_02872): 50S ribosomal protein L21 [K02888]
* rplV (STSP2_03046): 50S ribosomal protein L22 [K02890]
* rplW (STSP2_03049): 50S ribosomal protein L23 [K02892]
* rplX (STSP2_03040): 50S ribosomal protein L24 [K02895]
* rplY (STSP2_00470): General stress protein CTC [K02897]
* rpmA (STSP2_00866): 50S ribosomal protein L27 [K02899]
* rpmB (STSP2_02118): 50S ribosomal protein L28 [K02902]
* rpmC (STSP2_03043): 50S ribosomal protein L29 [K02904]
* rpmE (STSP2_00902): 50S ribosomal protein L31 [K02909]
* rpmF (STSP2_02345): 50S ribosomal protein L32 [K02911]
* rpmGA (STSP2_03065): 50S ribosomal protein L33 1 [K02913]
* STSP2_02237: 50S ribosomal protein L35 [K02916]
* STSP2_01652: 16S ribosomal RNA [K01977]
* STSP2_01594: 23S ribosomal RNA [K01980]
* STSP2_01595: 5S ribosomal RNA [K01985]
